Organism: Rodentibacter mrazii. Proteins placed by automatic annotation (unreviewed entries).

Member: dTDP-4-dehydrorhamnose reductase (EC 1.1.1.133). Genes: BKK47_10400 (A0A1V3ICJ2)
  dTDP-beta-L-rhamnose + NADP(+) = dTDP-4-dehydro-beta-L-rhamnose + NADPH + H(+) [RHEA:21796]
Member: UDP-N-acetylglucosamine--undecaprenyl-phosphate N-acetylglucosaminephosphotransferase (EC 2.7.8.33). Genes: wecA (BKK47_10615, A0A1V3ICN2)
  di-trans,octa-cis-undecaprenyl phosphate + UDP-N-acetyl-alpha-D-glucosamine = N-acetyl-alpha-D-glucosaminyl-di-trans,octa-cis-undecaprenyl diphosphate + UMP [RHEA:28090]

Pathway: LPS O-antigen biosynthesis (bacterial outer membrane biogenesis) in Rodentibacter mrazii.
